L-proline biosynthesis in Catenovulum maritimum

Class: Amino-acid biosynthesis. Proteins placed by automatic annotation (unreviewed entries).

Sub-pathway: L-glutamate 5-semialdehyde from L-glutamate
Step 1 of 2: glutamate 5-kinase (EC 2.7.2.11). Genes: proB (XM47_13695, A0A0J8GNY6), proB (XM47_05155, A0A0J8GTS1)
  L-glutamate + ATP = L-glutamyl 5-phosphate + ADP [RHEA:14877]
Step 2 of 2: glutamate-5-semialdehyde dehydrogenase (EC 1.2.1.41). Genes: proA (XM47_05160, A0A0J8JNG9)
  L-glutamate 5-semialdehyde + phosphate + NADP(+) = L-glutamyl 5-phosphate + NADPH + H(+) [RHEA:19541]

Sub-pathway: L-proline from L-glutamate 5-semialdehyde
Step 1 of 1: pyrroline-5-carboxylate reductase (EC 1.5.1.2). Genes: proC (XM47_06580, A0A0J8GYP9)
  L-proline + NAD(+) = (S)-1-pyrroline-5-carboxylate + NADH + 2 H(+) [RHEA:14105]
  L-proline + NADP(+) = (S)-1-pyrroline-5-carboxylate + NADPH + 2 H(+) [RHEA:14109]
